Guanine degradation in Saccharothrix tamanrassetensis

Class: Purine metabolism. Proteins placed by automatic annotation (unreviewed entries).

Sub-pathway: xanthine from guanine
Step 1 of 1: guanine deaminase (EC 3.5.4.3). Genes: FHS29_004900 (A0A841CIG0)
  guanine + H2O + H(+) = xanthine + NH4(+) [RHEA:14665]
